Pathway: Dioxin degradation - Pectobacterium aquaticum
KEGG pathway paqu00621
Organism: Pectobacterium aquaticum (Prokaryotes > Bacteria > Enterobacteria > Pectobacterium)
Genes are placed on KEGG's reference pathway by orthology. The organism may not use every step.
Class: Metabolism > Xenobiotics biodegradation and metabolism

Reactions:
  4-Hydroxy-2-oxopentanoate => Pyruvate + Acetaldehyde. Acetaldehyde + Pyruvate <=> 4-Hydroxy-2-oxopentanoate (R00750, EC 4.1.3.39). Catalysed by 4-hydroxy 2-oxovalerate aldolase: DMB82_0020230.
  2-Hydroxymuconate <=> gamma-Oxalocrotonate (R03966, EC 5.3.2.6). Catalysed by 4-oxalocrotonate tautomerase: pptA (DMB82_0010765), DMB82_0016520.
